Organism: Chlorocebus sabaeus
Source: Rat Genome Database Pathway Ontology annotations
Evidence codes: ISO sequence orthology

Genes annotated directly: ISO from SMPDB (19):
- ABAT (4-aminobutyrate aminotransferase)
- ACACA (acetyl-CoA carboxylase alpha)
- ACADM (acyl-CoA dehydrogenase medium chain)
- ACAT1 (acetyl-CoA acetyltransferase 1)
- ACSS3 (acyl-CoA synthetase short chain family member 3)
- ALDH6A1 (aldehyde dehydrogenase 6 family member A1)
- BCKDHA (branched chain keto acid dehydrogenase E1 subunit alpha)
- BCKDHB (branched chain keto acid dehydrogenase E1 subunit beta)
- DBT (dihydrolipoamide branched chain transacylase E2)
- DLD (dihydrolipoamide dehydrogenase)
- ECHS1 (enoyl-CoA hydratase, short chain 1)
- HIBCH (3-hydroxyisobutyryl-CoA hydrolase)
- LDHAL6B (lactate dehydrogenase A like 6B)
- LOC119618631 (acetyl-coenzyme A synthetase 2-like, mitochondrial)
- MCEE (methylmalonyl-CoA epimerase)
- MLYCD (malonyl-CoA decarboxylase)
- MMUT (methylmalonyl-CoA mutase)
- PCCA (propionyl-CoA carboxylase subunit alpha)
- PCCB (propionyl-CoA carboxylase subunit beta)

Pathway: methylmalonic aciduria, cobalamin-related pathway
A form of methylmalonic aciduria disease pathway involving cobalamin (vitamin B12) in the methionine and homocysteine metabolic pathways.
Identifier: PW:0001811
Synonyms: methylmalonic aciduria, cobalamin-related disease pathway; methylmalonic aciduria, cobalamin-related, disease pathway
Parent terms: is a methylmalonic acidemia pathway
